Target: Tnfsf12
Organism: Mus musculus (translated from human by orthology)
Identifier: O54907
Protein name: Tumor necrosis factor ligand superfamily member 12

Regulation collected from pathway and interaction resources:
- Foxp3 (Forkhead box protein P3) regulates transcription of Tnfsf12 [HTRIdb; PMID 20554955]
- Binding partners, no direction known: Aggf1 [HPRD, SPIKE; PMID 14961121, 16189514]